A KEGG organism pathway
Organism: Zunongwangia profunda (Prokaryotes > Bacteria > Bacteroidota > Zunongwangia)
Derived from the reference map by orthology, which does not show that the pathway is active here.

## Reactions
1-Phosphatidyl-D-myo-inositol => Inositol 1-phosphate. 1-Phosphatidyl-D-myo-inositol + H2O <=> Inositol 1-phosphate + 1,2-Diacyl-sn-glycerol (R03332, EC 3.1.4.3). Catalysed by phospholipase C: ZPR_3206.
myo-Inositol <=> 2,4,6/3,5-Pentahydroxycyclohexanone. myo-Inositol + NAD+ <=> 2,4,6/3,5-Pentahydroxycyclohexanone + NADH + H+ (R01183, EC 1.1.1.18). Catalysed by myo-inositol 2-dehydrogenase / D-chiro-inositol 1-dehydrogenase: ZPR_4220.
Glycerone phosphate => D-Glyceraldehyde 3-phosphate. D-Glyceraldehyde 3-phosphate <=> Glycerone phosphate (R01015, EC 5.3.1.1). Catalysed by triosephosphate isomerase (TIM): ZPR_0982.
myo-Inositol => D-Glucuronate. myo-Inositol + Oxygen <=> D-Glucuronate + H2O (R01184, EC 1.13.99.1). Catalysed by inositol oxygenase: ZPR_1011.
Phytic acid => D-myo-Inositol 1,2,4,5,6-pentakisphosphate. Phytic acid + H2O <=> D-myo-Inositol 1,2,4,5,6-pentakisphosphate + Orthophosphate (R03371, EC 3.1.3.8). Catalysed by 3-phytase: ZPR_4475.
1D-chiro-Inositol <=> 1-Keto-D-chiro-inositol. 1D-chiro-Inositol + NAD+ <=> 1-Keto-D-chiro-inositol + NADH + H+ (R09951, EC 1.1.1.369). Catalysed by myo-inositol 2-dehydrogenase / D-chiro-inositol 1-dehydrogenase: ZPR_4220.

Name of this pathway: Inositol phosphate metabolism - Zunongwangia profunda
KEGG pathway zpr00562
Class: Metabolism > Carbohydrate metabolism
